Renbp
Organism: Rattus norvegicus (translated from human by orthology)
Evidence: text mining, prediction, high-throughput screens or automatic expansion of pathway diagrams; not curated as such by hand
Identifier: P51607
Protein name: N-acylglucosamine 2-epimerase

Text-mined or predicted regulation:
- Transcription factors without a cited paper, each regulates transcription of Renbp: A0A8I5ZMQ8 [ENCODE-proximal]; Esr1 [HOCOMOCO, JASPAR, PAZAR, DoRothEA confidence C]; Mitf, Zfp263 [PAZAR, DoRothEA confidence D]